Glycine biosynthesis in Leifsonia xyli subsp. cynodontis DSM 46306

Class: Amino-acid biosynthesis. Proteins placed by automatic annotation (unreviewed entries).

Sub-pathway: glycine from L-serine
Step 1 of 1: glycine hydroxymethyltransferase (EC 2.1.2.1). Genes: glyA (O159_06180, U3P3A7)
  (6R)-5,10-methylene-5,6,7,8-tetrahydrofolate + glycine + H2O = (6S)-5,6,7,8-tetrahydrofolate + L-serine [RHEA:15481]
